Trehalose biosynthesis in Nocardioides szechwanensis

Class: Glycan biosynthesis. Proteins placed by automatic annotation (unreviewed entries).

Member: trehalose-phosphatase (EC 3.1.3.12). Genes: SAMN05192576_3015 (A0A1H0FEL3)
  alpha,alpha-trehalose 6-phosphate + H2O = alpha,alpha-trehalose + phosphate [RHEA:23420]
Other members. Genes: SAMN05192576_1376 (A0A1G9XHQ8)
